Pathway: beta-Alanine metabolism - Arvicanthis niloticus (African grass rat)
KEGG pathway anu00410
Organism: Arvicanthis niloticus (African grass rat) (Eukaryotes > Animals > Mammals > Rodents)
Projected from a reference pathway through KEGG orthologs, so not all of it need apply to this organism.
Class: Metabolism > Metabolism of other amino acids

[Pyrimidine degradation, uracil => beta-alanine, thymine => 3-aminoisobutanoate (module M00046, complete in this genome)]
1) Uracil <=> 5,6-Dihydrouracil. 5,6-Dihydrouracil + NADP+ <=> Uracil + NADPH + H+ (R00978, EC 1.3.1.2). Catalysed by dihydropyrimidine dehydrogenase (NADP+): Dpyd (117707855).
2) 5,6-Dihydrouracil <=> 3-Ureidopropionate. 5,6-Dihydrouracil + H2O <=> 3-Ureidopropionate (R02269, EC 3.5.2.2). Catalysed by dihydropyrimidinase: Dpys (117718657).
3) 3-Ureidopropionate <=> beta-Alanine. 3-Ureidopropionate + H2O <=> beta-Alanine + CO2 + Ammonia (R00905, EC 3.5.1.6). Catalysed by beta-ureidopropionase: Upb1 (117724453).
4) New starting compound: Thymine => (R)-5,6-Dihydrothymine. (R)-5,6-Dihydrothymine + NADP+ <=> Thymine + NADPH + H+ (R01415, EC 1.3.1.2). Catalysed by dihydropyrimidine dehydrogenase (NADP+): Dpyd.
5) (R)-5,6-Dihydrothymine => (R)-3-Ureidoisobutyrate. (R)-5,6-Dihydrothymine + H2O <=> (R)-3-Ureidoisobutyrate (R03055, EC 3.5.2.2). Catalysed by dihydropyrimidinase: Dpys.
6) (R)-3-Ureidoisobutyrate => (R)-3-Amino-2-methylpropanoate. (R)-3-Ureidoisobutyrate + H2O <=> (R)-3-Amino-2-methylpropanoate + CO2 + Ammonia (R04666, EC 3.5.1.6). Catalysed by beta-ureidopropionase: Upb1.

[Malonate semialdehyde pathway, propanoyl-CoA => acetyl-CoA (module M00013, partly present)]
1) Propanoyl-CoA <=> Propenoyl-CoA. Electron-transferring flavoprotein + Propanoyl-CoA <=> Reduced electron-transferring flavoprotein + Propenoyl-CoA (R04432, EC 1.3.8.1). Catalysed by butyryl-CoA dehydrogenase: Acads (117698390), Acads (143437614). Alternatively: Propanoyl-CoA + Oxygen <=> Propenoyl-CoA + Hydrogen peroxide (R12356, EC 1.3.3.6). Catalysed by acyl-CoA oxidase: Acox1 (117710130), Acox3 (117712857), 117718004.
2) Propenoyl-CoA <=> 3-Hydroxypropionyl-CoA. 3-Hydroxypropionyl-CoA <=> Propenoyl-CoA + H2O (R03045, EC 4.2.1.17). Catalysed by enoyl-CoA hydratase: Echs1 (117713582); enoyl-CoA hydratase / 3-hydroxyacyl-CoA dehydrogenase / 3,2-trans-enoyl-CoA isomerase: 117702132, Ehhadh (117717517); enoyl-CoA hydratase / long-chain 3-hydroxyacyl-CoA dehydrogenase: Hadha (117716963).
3) 3-Hydroxypropionyl-CoA <=> 3-Hydroxypropanoate. 3-Hydroxypropanoate + CoA <=> 3-Hydroxypropionyl-CoA + H2O (R03158, EC 3.1.2.4). Catalysed by 3-hydroxyisobutyryl-CoA hydrolase: Hibch (117706278).
4) 3-Hydroxypropanoate <=> 3-Oxopropanoate. Reaction R01608. No gene is listed for this step.
5) 3-Oxopropanoate => Acetyl-CoA. 3-Oxopropanoate + CoA + NAD+ <=> Acetyl-CoA + CO2 + NADH + H+ (R00705, EC 1.2.1.18, 1.2.1.27). Catalysed by malonate-semialdehyde dehydrogenase (acetylating) / methylmalonate-semialdehyde dehydrogenase: Aldh6a1 (117697115), Aldh6a1 (143436976). Alternatively: 3-Oxopropanoate + CoA + NADP+ <=> Acetyl-CoA + CO2 + NADPH + H+ (R00706, EC 1.2.1.18). Catalysed by malonate-semialdehyde dehydrogenase (acetylating) / methylmalonate-semialdehyde dehydrogenase: Aldh6a1.

[Further reactions]
- beta-Alanine <=> 3-Oxopropanoate. beta-Alanine + 2-Oxoglutarate <=> 3-Oxopropanoate + L-Glutamate (R00908, EC 2.6.1.19). Catalysed by 4-aminobutyrate aminotransferase / (S)-3-amino-2-methylpropionate transaminase: Abat (117711042).
- beta-Alanine <=> beta-Alanyl-L-lysine. ATP + L-Lysine + beta-Alanine <=> ADP + Orthophosphate + beta-Alanyl-L-lysine (R00910, EC 6.3.2.11). Catalysed by carnosine synthase: Carns1 (117713991).
- beta-Alanine => beta-Alanyl-L-arginine. ATP + L-Arginine + beta-Alanine <=> ADP + Orthophosphate + beta-Alanyl-L-arginine (R00912, EC 6.3.2.11). Catalysed by carnosine synthase: Carns1.
- beta-Alanine => Carnosine. ATP + L-Histidine + beta-Alanine <=> ADP + Orthophosphate + Carnosine (R01164, EC 6.3.2.11). Catalysed by carnosine synthase: Carns1.
- Carnosine => beta-Alanine + L-Histidine. Carnosine + H2O <=> beta-Alanine + L-Histidine (R01166, EC 3.4.13.18, 3.4.13.20). Catalysed by beta-Ala-His dipeptidase: Cndp1 (117720154); cytosolic nonspecific dipeptidase: Cndp2 (117719866).
- beta-Alanine => beta-Alanyl-N(pi)-methyl-L-histidine. ATP + N(pi)-Methyl-L-histidine + beta-Alanine <=> ADP + Orthophosphate + beta-Alanyl-N(pi)-methyl-L-histidine (R03286, EC 6.3.2.11). Catalysed by carnosine synthase: Carns1.
- beta-Alanyl-N(pi)-methyl-L-histidine => beta-Alanine. beta-Alanyl-N(pi)-methyl-L-histidine + H2O <=> beta-Alanine + N(pi)-Methyl-L-histidine (R03288, EC 3.4.13.20). Catalysed by beta-Ala-His dipeptidase: Cndp1.
- L-Aspartate => beta-Alanine. L-Aspartate <=> beta-Alanine + CO2 (R00489, EC 4.1.1.11, 4.1.1.15). Catalysed by glutamate decarboxylase: Gad1 (117703483), Gad2 (117713833); sulfinoalanine decarboxylase / aspartate 1-decarboxylase: Gadl1 (117693557), 117702298, Csad (117718558).
- Malonyl-CoA => Acetyl-CoA. Malonyl-CoA <=> Acetyl-CoA + CO2 (R00233, EC 4.1.1.9). Catalysed by malonyl-CoA decarboxylase: Mlycd (117723417).
- Spermine => Spermidine + 3-Aminopropanal. Spermine + Oxygen + H2O <=> Spermidine + 3-Aminopropanal + Hydrogen peroxide (R09076, EC 1.5.3.16). Catalysed by spermine oxidase: Smox (117703927).
- 3-Aminopropanal => beta-Alanine. 3-Aminopropanal + NAD+ + H2O <=> beta-Alanine + NADH + H+ (R00904, EC 1.2.1.3, 1.2.1.5). Catalysed by aldehyde dehydrogenase (NAD+): Aldh2 (117697986), Aldh1b1 (117708829), Aldh3a2 (117710937), Aldh2 (143437723); aldehyde dehydrogenase (NAD(P)+): Aldh3b1 (117699232), Aldh3a1 (117710473), 117714070, 117719884; aldehyde dehydrogenase family 9 member A1: Aldh9a1 (117716148); aldehyde dehydrogenase family 7 member A1: Aldh7a1 (117719754).
- 4-Aminobutyraldehyde => 4-Aminobutanoate. 4-Aminobutyraldehyde + NAD+ + H2O <=> 4-Aminobutanoate + NADH + H+ (R02549, EC 1.2.1.3). Catalysed by aldehyde dehydrogenase (NAD+): Aldh2, Aldh1b1, Aldh3a2; aldehyde dehydrogenase family 9 member A1: Aldh9a1; aldehyde dehydrogenase family 7 member A1: Aldh7a1.
- 1,3-Diaminopropane => 3-Aminopropanal. 1,3-Diaminopropane + Oxygen + H2O <=> 3-Aminopropanal + Ammonia + Hydrogen peroxide (R03139, EC 1.4.3.21). Catalysed by primary-amine oxidase: Aoc3 (117711448), Aoc2 (117712062).

[Modules complete in this genome]
- Pyrimidine degradation, uracil => beta-alanine, thymine => 3-aminoisobutanoate (M00046)
